# Novobiocin biosynthesis - Aquifex aeolicus
KEGG pathway aae00401
Organism: Aquifex aeolicus (Prokaryotes > Bacteria > Aquificota > Aquifex)
Genes are placed on KEGG's reference pathway by orthology. The organism may not use every step.
Class: Metabolism > Biosynthesis of other secondary metabolites

Reactions
  L-Tyrosine <=> 3-(4-Hydroxyphenyl)pyruvate. L-Tyrosine + 2-Oxoglutarate <=> 3-(4-Hydroxyphenyl)pyruvate + L-Glutamate (R00734, EC 2.6.1.1, 2.6.1.9). Catalysed by aspartate aminotransferase: aspC1 (aq_1969); histidinol-phosphate aminotransferase: hisC (aq_2084).
  Prephenate => 3-(4-Hydroxyphenyl)pyruvate. Prephenate + NAD+ <=> 3-(4-Hydroxyphenyl)pyruvate + CO2 + NADH + H+ (R01728, EC 1.3.1.12). Catalysed by prephenate dehydrogenase: tyrA (aq_1755).
